Clusters of the STRING functional association network
Organism: Bacteroides intestinalis DSM 17393
Each line gives the genes, then the name.

EDV06946.1, EDV07179.1, EDV07271.1, EDV05880.1, EDV05881.1, sdhC, sdhA, EDV05884.1, sulP, EDV06221.1, EDV06223.1, EDV03091.1, EDV03126.1, rnfA, rnfE, rnfG, rnfD, rnfC, rnfB, EDV03399.1, EDV04076.1, etfA, EDV04078.1, EDV04079.1, NuoE, EDV04390.1, EDV04391.1, EDV04522.1, EDV04690.1, EDV05081.1, nuoA, nuoB, nuoC, nuoH, EDV05329.1, EDV05330.1, nuoK, NuoL, EDV05333.1, nuoN, EDV05689.1 -> Electron transport chain, and Peptidase M16, C-terminal
EDV06946.1, EDV07179.1, EDV07271.1, sulP, EDV06221.1, EDV06223.1, EDV03091.1, EDV03126.1, rnfA, rnfE, rnfG, rnfD, rnfC, rnfB, EDV03399.1, EDV04076.1, etfA, EDV04078.1, EDV04079.1, NuoE, EDV04390.1, EDV04391.1, EDV04522.1, EDV04690.1, EDV05081.1, nuoA, nuoB, nuoC, nuoH, EDV05329.1, EDV05330.1, nuoK, NuoL, EDV05333.1, nuoN, EDV05689.1 -> Electron transport chain, and Peptidase M16, C-terminal
EDV07271.1, sulP, EDV06221.1, EDV06223.1, EDV03091.1, EDV03126.1, rnfA, rnfE, rnfG, rnfD, rnfC, rnfB, EDV03399.1, NuoE, EDV04390.1, EDV04391.1, EDV04690.1, EDV05081.1, nuoA, nuoB, nuoC, nuoH, EDV05329.1, EDV05330.1, nuoK, NuoL, EDV05333.1, nuoN, EDV05689.1 -> Translocase, and Peptidase M16, C-terminal
EDV07271.1, EDV06223.1, EDV03091.1, EDV03126.1, NuoE, EDV04390.1, EDV04391.1, EDV04690.1, EDV05081.1, nuoA, nuoB, nuoC, nuoH, EDV05329.1, EDV05330.1, nuoK, NuoL, EDV05333.1, nuoN, EDV05689.1 -> NADH dehydrogenase (quinone) activity, and Peptidase M16, C-terminal
EDV03091.1, NuoE, EDV04390.1, EDV04391.1, EDV04690.1, nuoA, nuoB, nuoC, nuoH, EDV05329.1, EDV05330.1, nuoK, NuoL, EDV05333.1, nuoN -> NADH dehydrogenase (quinone) activity, and 4Fe-4S binding domain
nuoA, nuoB, nuoH, EDV05330.1, nuoK, NuoL, EDV05333.1, nuoN -> Quinone, and Proton-conducting membrane transporter
EDV03091.1, NuoE, EDV04390.1, EDV04391.1, EDV04690.1, nuoC -> 4Fe-4S binding domain, and NADH dehydrogenase complex
rnfE, rnfG, rnfD, rnfC, rnfB -> Electron transport
EDV07179.1, EDV04076.1, etfA, EDV04079.1, EDV04522.1 -> Electron transfer flavoprotein domain, and FAD binding domain
EDV05880.1, EDV05881.1, sdhC, sdhA, EDV05884.1 -> Mixed, incl. Acid phosphatase homologues, and Fumarate reductase flavoprotein C-term
EDV06071.1, EDV06072.1, EDV06073.1, EDV06074.1, EDV04289.1 -> Peptidase S1C, and Protein of unknown function DUF3137
EDV04877.1, EDV04878.1, EDV04880.1, EDV04881.1, EDV04882.1, EDV04883.1 -> Mixed, incl. Glyoxalase/Bleomycin resistance protein/Dioxygenase superfamily, and Ketone catabolic process
rplF, rplR, rpsE, rpmD, rplO, secY -> Ribosomal subunit, and Protein transport by the Sec complex
EDV07686.1, EDV07691.1, EDV05836.1, ahpF, ahpC, EDV06218.1, dps, EDV06567.1, EDV06755.1, arsB, ArsA, ArsD, EDV06847.1, EDV06848.1, EDV06849.1, EDV06850.1, EDV03138.1, EDV03160.1, EDV03315.1, EDV03675.1, EDV03676.1, EDV03755.1, EDV03756.1, EDV03757.1, trxA, EDV03759.1, EDV04267.1, EDV04304.1, tpx, EDV04306.1, EDV04474.1, EDV04475.1, EDV04476.1, EDV04565.1, EDV04566.1, EDV04567.1, EDV04568.1, EDV04569.1, EDV04570.1, EDV04571.1, EDV04572.1, EDV04573.1, ArsD-2, ArsA-2, EDV04576.1, arsB-2, EDV04828.1, EDV05250.1, msrB -> Mixed, incl. Thioredoxin-like superfamily, and Detoxification
EDV07686.1, EDV07691.1, EDV06567.1, EDV06755.1, arsB, ArsA, ArsD, EDV06847.1, EDV06848.1, EDV06849.1, EDV06850.1, EDV03138.1, EDV04474.1, EDV04475.1, EDV04476.1, EDV04565.1, EDV04566.1, EDV04567.1, EDV04568.1, EDV04569.1, EDV04570.1, EDV04571.1, EDV04572.1, EDV04573.1, ArsD-2, ArsA-2, EDV04576.1, arsB-2, EDV05250.1, msrB -> Mixed, incl. Thioredoxin-like superfamily, and Inorganic anion transport
EDV07686.1, EDV07691.1, EDV06567.1, EDV06755.1, arsB, ArsA, ArsD, EDV06847.1, EDV06848.1, EDV06849.1, EDV06850.1, EDV03138.1, EDV05250.1, msrB -> Mixed, incl. Alkyl hydroperoxide reductase subunit C/ Thiol specific antioxidant, and Thioredoxin-like fold
EDV07691.1, EDV06567.1, EDV06847.1, EDV06849.1, EDV05250.1, msrB -> Mixed, incl. Redox-active disulphide protein 2, and Urease accessory protein UreH-like, transmembrane domain
arsB, ArsA, ArsD, EDV06848.1, EDV06850.1 -> Mixed, incl. Arsenite transport, and HTH ArsR-type DNA-binding domain
EDV04565.1, EDV04566.1, EDV04567.1, EDV04568.1, EDV04569.1, EDV04570.1, EDV04571.1, EDV04572.1, EDV04573.1, ArsD-2, ArsA-2, EDV04576.1, arsB-2 -> Mixed, incl. Cell wall, and Arsenite transport
EDV04570.1, EDV04571.1, EDV04572.1, EDV04573.1, ArsD-2, ArsA-2, EDV04576.1, arsB-2 -> Mixed, incl. Arsenite transport, and HTH ArsR-type DNA-binding domain
EDV04565.1, EDV04566.1, EDV04567.1, EDV04568.1, EDV04569.1 -> Cell wall
EDV05836.1, ahpF, ahpC, EDV06218.1, dps, EDV03315.1, EDV03675.1, EDV03676.1, EDV03755.1, EDV03756.1, EDV03757.1, trxA, EDV03759.1, EDV04267.1, EDV04828.1 -> Mixed, incl. Response to oxidative stress, and Peptidase S46
EDV05836.1, ahpF, ahpC, EDV06218.1, dps, EDV03315.1, EDV04267.1, EDV04828.1 -> Mixed, incl. Reactive oxygen species metabolic process, and Antioxidant
EDV03755.1, EDV03756.1, EDV03757.1, trxA, EDV03759.1 -> Peptidase S46, and Thioredoxin-like
EDV05995.1, EDV05996.1, EDV05997.1, EDV06578.1, EDV05284.1, EDV05285.1 -> Mixed, incl. Rubredoxin-like domain, and Flavodoxin
lgt, lgt-2, EDV06140.1, EDV06142.1, EDV04477.1, EDV04478.1, feoB, EDV04480.1, tilS, EDV04482.1, rho, EDV04488.1, EDV04489.1 -> Mixed, incl. Lipoprotein metabolic process, and Cold shock domain
lgt, lgt-2, EDV06140.1, EDV06142.1, EDV04482.1, rho, EDV04488.1, EDV04489.1 -> Mixed, incl. Lipoprotein metabolic process, and Cold shock domain
rpsL, rpsG, rpsH, infA, rpsM, rpsD -> Small ribosomal subunit, and Ribosomal protein S13-like, H2TH
EDV04477.1, EDV04478.1, feoB, EDV04480.1, tilS -> Mixed, incl. Nucleoside recognition, and tRNA(Ile)-lysidine/2-thiocytidine synthase, N-terminal
fabHA, EDV07455.1, fabF, acpP, fabD, EDV03942.1, EDV03943.1, EDV03944.1, EDV03945.1, EDV03946.1, fabHA-3, EDV03948.1, EDV03949.1, EDV03950.1, EDV03951.1, EDV03952.1, EDV03953.1, EDV03954.1, EDV03955.1, EDV04254.1, fabHA-4, EDV05293.1, EDV05382.1, EDV05383.1, EDV05384.1, EDV05385.1, EDV05386.1, EDV05387.1, EDV05389.1, EDV05390.1, EDV05391.1, EDV05392.1, EDV05393.1, EDV05394.1, EDV05395.1, EDV05396.1, EDV05397.1, EDV05398.1, EDV05399.1, EDV05400.1, EDV05401.1, EDV05402.1, EDV05403.1, EDV05404.1, EDV05405.1, EDV05406.1, EDV05407.1, EDV05408.1, EDV05409.1, EDV05410.1, EDV05411.1, fabG -> Mixed, incl. Fatty acid biosynthetic process, and AMP-binding enzyme, C-terminal domain superfamily
EDV05384.1, EDV05385.1, EDV05386.1, EDV05387.1, EDV05389.1, EDV05390.1, EDV05391.1, EDV05392.1, EDV05393.1, EDV05394.1, EDV05395.1, EDV05396.1, EDV05397.1, EDV05398.1, EDV05399.1, EDV05400.1, EDV05401.1, EDV05402.1, EDV05403.1, EDV05404.1, EDV05405.1, EDV05406.1, EDV05407.1, EDV05408.1, EDV05409.1, EDV05410.1, EDV05411.1 -> Mixed, incl. Fatty acid biosynthetic process, and Peptidase C45
EDV05391.1, EDV05392.1, EDV05393.1, EDV05394.1, EDV05395.1, EDV05396.1, EDV05397.1, EDV05398.1, EDV05399.1, EDV05400.1, EDV05401.1, EDV05403.1, EDV05404.1, EDV05405.1, EDV05406.1, EDV05407.1, EDV05408.1, EDV05409.1, EDV05410.1 -> Mixed, incl. Fatty acid biosynthetic process, and Peptidase C45
EDV05391.1, EDV05392.1, EDV05393.1, EDV05396.1, EDV05397.1, EDV05398.1, EDV05399.1, EDV05400.1, EDV05401.1, EDV05405.1 -> Beta-ketoacyl synthase, N-terminal, and 3-hydroxyacyl-[acyl-carrier-protein] dehydratase activity
EDV05396.1, EDV05398.1, EDV05399.1, EDV05401.1, EDV05405.1 -> 3-hydroxyacyl-[acyl-carrier-protein] dehydratase activity, and Beta-ketoacyl synthase, N-terminal
EDV05403.1, EDV05407.1, EDV05408.1, EDV05409.1, EDV05410.1 -> Mixed, incl. Peptidase C45, and NAD(P)-binding Rossmann-like domain
EDV05384.1, EDV05385.1, EDV05386.1, EDV05387.1, EDV05389.1 -> Mixed, incl. AAA domain, and ParB/Sulfiredoxin
fabHA, EDV07455.1, fabF, acpP, fabD, EDV03942.1, EDV03943.1, EDV03944.1, EDV03945.1, EDV03946.1, fabHA-3, EDV03948.1, EDV03949.1, EDV03950.1, EDV03951.1, EDV03952.1, EDV03953.1, EDV03954.1, EDV03955.1, EDV04254.1, fabHA-4, EDV05293.1, fabG -> Mixed, incl. Fatty acid biosynthesis, and Phosphopantetheine
fabHA, EDV07455.1, fabF, acpP, fabD, EDV03944.1, EDV03946.1, fabHA-3, EDV04254.1, fabHA-4, EDV05293.1, fabG -> Fatty acid biosynthesis
fabF, fabD, EDV03944.1, fabHA-3, fabHA-4, fabG -> Fatty acid metabolism
EDV03942.1, EDV03943.1, EDV03945.1, EDV03948.1, EDV03949.1, EDV03950.1, EDV03951.1, EDV03952.1, EDV03953.1, EDV03954.1, EDV03955.1 -> Mostly uncharacterized, incl. 4Fe-4S binding domain, and Lactone biosynthetic process
